[NiFe] hydrogenase maturation in Pseudodesulfovibrio alkaliphilus

Class: Protein modification. Proteins placed by automatic annotation (unreviewed entries).

Member. Genes: hypF (GKC30_01455, A0A7K1KJT0)
  C-terminal L-cysteinyl-[HypE protein] + carbamoyl phosphate + ATP + H2O = C-terminal S-carboxamide-L-cysteinyl-[HypE protein] + AMP + phosphate + diphosphate + H(+) [RHEA:55636]
